Organism: Paracoccus lutimaris. Proteins placed by automatic annotation (unreviewed entries).

Member: acyl phosphate:glycerol-3-phosphate acyltransferase (EC 2.3.1.275). Genes: plsY (DFP89_11660, A0A368YSC2)
  an acyl phosphate + sn-glycerol 3-phosphate = a 1-acyl-sn-glycero-3-phosphate + phosphate [RHEA:34075]
Member: phosphate acyltransferase (EC 2.3.1.274). Genes: plsX (DFP89_10888, A0A368YVB5)
  a fatty acyl-[ACP] + phosphate = an acyl phosphate + holo-[ACP] [RHEA:42292]

Pathway: phospholipid metabolism (lipid metabolism) in Paracoccus lutimaris.
